# Aminobenzoate degradation - Spiractinospora alimapuensis
KEGG pathway saiu00627
Organism: Spiractinospora alimapuensis (Prokaryotes > Bacteria > Actinomycetota > Spiractinospora)
Projected from a reference pathway through KEGG orthologs, so not all of it need apply to this organism.
Class: Metabolism > Xenobiotics biodegradation and metabolism

Reactions:
Anthranilate => Anthraniloyl-CoA. ATP + Anthranilate + CoA <=> AMP + Diphosphate + Anthraniloyl-CoA (R00982, EC 6.2.1.32). Catalysed by 2-aminobenzoate-CoA ligase: J4H86_05720.
Anthraniloyl-CoA => 2-Amino-5-oxocyclohex-1-enecarbonyl-CoA. Anthraniloyl-CoA + Oxygen + 2 NADH + 2 H+ <=> 2-Amino-5-oxocyclohex-1-enecarbonyl-CoA + H2O + 2 NAD+ (R03998, EC 1.14.13.40). Catalysed by anthraniloyl-CoA monooxygenase: J4H86_05725.
Anthraniloyl-CoA => 2-Amino-5-oxocyclohex-1-enecarbonyl-CoA. Anthraniloyl-CoA + Oxygen + 2 NADPH + 2 H+ <=> 2-Amino-5-oxocyclohex-1-enecarbonyl-CoA + H2O + 2 NADP+ (R03999, EC 1.14.13.40). Catalysed by anthraniloyl-CoA monooxygenase: J4H86_05725.
Benzoyl phosphate => Benzoate. Benzoyl phosphate + H2O <=> Benzoate + Orthophosphate (R01421, EC 3.6.1.7). Catalysed by acylphosphatase: J4H86_23295.
4-Hydroxybenzoyl-CoA => Benzoyl-CoA. 4-Hydroxybenzoyl-CoA + Reduced ferredoxin <=> Benzoyl-CoA + Oxidized ferredoxin + H2O (R05316, EC 1.1.7.1). Catalysed by 4-hydroxybenzoyl-CoA reductase subunit gamma: J4H86_06065.
4-Hydroxybenzaldehyde => 4-Hydroxybenzoate. 4-Hydroxybenzaldehyde + NAD+ + H2O <=> 4-Hydroxybenzoate + NADH + H+ (R01293, EC 1.2.1.28). Catalysed by benzaldehyde dehydrogenase (NAD): J4H86_07390, J4H86_18865.
4-Hydroxyphenylglyoxylate => 4-Hydroxybenzaldehyde. 4-Hydroxyphenylglyoxylate <=> 4-Hydroxybenzaldehyde + CO2 (R02672, EC 4.1.1.7). Catalysed by benzoylformate decarboxylase: J4H86_07395, J4H86_18880.
Links Ferulate and Feruloyl-CoA. Ferulate + CoA + ATP <=> Feruloyl-CoA + Products of ATP breakdown (R05744, EC 6.2.1.34). Catalysed by trans-feruloyl-CoA synthase: menE (J4H86_03275).
alpha-Oxo-benzeneacetic acid => Benzaldehyde. alpha-Oxo-benzeneacetic acid <=> Benzaldehyde + CO2 (R01764, EC 4.1.1.7). Catalysed by benzoylformate decarboxylase: J4H86_07395, J4H86_18880.
Benzaldehyde => Benzoate. Benzaldehyde + NAD+ + H2O <=> Benzoate + NADH + H+ (R01419, EC 1.2.1.28). Catalysed by benzaldehyde dehydrogenase (NAD): J4H86_07390, J4H86_18865.
Crotonoyl-CoA => (S)-3-Hydroxybutanoyl-CoA. (S)-3-Hydroxybutanoyl-CoA <=> Crotonoyl-CoA + H2O (R03026, EC 4.2.1.17). Catalysed by enoyl-CoA hydratase: J4H86_22790.
Benzonitrile => Benzoate. Benzonitrile + 2 H2O <=> Benzoate + Ammonia (R05591, EC 3.5.5.1). Catalysed by nitrilase: J4H86_23650.
Benzamide => Benzoate. Benzamide + H2O <=> Benzoate + Ammonia (R05590, EC 3.5.1.4). Catalysed by amidase: J4H86_03690, J4H86_15990, J4H86_24590, J4H86_24700.
